# Polyketide sugar unit biosynthesis - Pseudomonas asiatica
KEGG pathway pasi00523
Organism: Pseudomonas asiatica (Prokaryotes > Bacteria > other Gammaproteobacteria > Pseudomonas)
Genes are placed on KEGG's reference pathway by orthology. The organism may not use every step.
Only part of this genome's gene assignments is listed here.
Class: Metabolism > Metabolism of terpenoids and polyketides

## dTDP-L-Rha biosynthesis, Glc-1P => dTDP-L-Rha (module M00793, complete in this genome)
Step 1: D-Glucose 1-phosphate => dTDP-glucose. dTTP + D-Glucose 1-phosphate <=> Diphosphate + dTDP-glucose (R02328, EC 2.7.7.24). Catalysed by glucose-1-phosphate thymidylyltransferase: rfbA (LG197_12020).
Step 2: dTDP-glucose => dTDP-4-oxo-6-deoxy-D-glucose. dTDP-glucose <=> dTDP-4-oxo-6-deoxy-D-glucose + H2O (R06513, EC 4.2.1.46). Catalysed by dTDP-glucose 4,6-dehydratase: rfbB (LG197_12030).
Step 3: dTDP-4-oxo-6-deoxy-D-glucose <=> dTDP-4-dehydro-beta-L-rhamnose (R06514, EC 5.1.3.13). Catalysed by dTDP-4-dehydrorhamnose 3,5-epimerase: rfbC (LG197_06425), rfbC (LG197_12015).
Step 4: dTDP-4-dehydro-beta-L-rhamnose => dTDP-L-rhamnose. dTDP-L-rhamnose + NADP+ <=> dTDP-4-dehydro-beta-L-rhamnose + NADPH + H+ (R02777, EC 1.1.1.133). Catalysed by dTDP-4-dehydrorhamnose reductase: LG197_07685, rfbD (LG197_12025).

## Modules complete in this genome
* dTDP-L-Rha biosynthesis, Glc-1P => dTDP-L-Rha (M00793)
